MapMan bin: Vesicle trafficking > Golgi-ER retrograde trafficking > Coat protein I (COPI) coatomer machinery > coat protein complex > cargo adaptor F-subcomplex > subunit gamma
Species: Vaccinium macrocarpon
Database: MapMan bin assignment (PLAZA 5.0)
Identifier: 22.2.1.1.4.2
Parent bin: Vesicle trafficking > Golgi-ER retrograde trafficking > Coat protein I (COPI) coatomer machinery > coat protein complex > cargo adaptor F-subcomplex

Genes assigned to this bin (1):
- vmacro02114
